A KEGG organism pathway
Organism: Schistosoma haematobium (urinary blood fluke) (Eukaryotes > Animals > other Protostomes > Flatworms)
Genes are placed on KEGG's reference pathway by orthology. The organism may not use every step.

## Reactions
- Prostaglandin E2 => Prostaglandin F2alpha. Prostaglandin F2alpha + NADP+ <=> Prostaglandin E2 + NADPH + H+ (R02581, EC 1.1.1.184, 1.1.1.189). Catalysed by carbonyl reductase 1: CBR3_1 (MS3_00009793), CBR3_3 (MS3_00009794).
- Prostaglandin H2 <=> Prostaglandin D2 (R02266, EC 5.3.99.2). Catalysed by prostaglandin-H2 D-isomerase / glutathione transferase: MS3_00004396.
- Prostaglandin H2 => Prostaglandin F2alpha. Thioredoxin + Prostaglandin H2 <=> Thioredoxin disulfide + Prostaglandin F2alpha (R09506, EC 1.11.1.20). Catalysed by prostamide/prostaglandin F2alpha synthase: PRXL2B (MS3_00007277).

The pathway described above: Arachidonic acid metabolism - Schistosoma haematobium (urinary blood fluke)
KEGG pathway shx00590
Class: Metabolism > Lipid metabolism
